DNA replication - Homarus americanus (American lobster)
KEGG pathway hame03030
Organism: Homarus americanus (American lobster) (Eukaryotes > Animals > other Arthropods > Crustaceans)
Derived from the reference map by orthology, which does not show that the pathway is active here.
Class: Genetic Information Processing > Replication and repair

A complex network of interacting proteins and enzymes is required for DNA replication. Generally, DNA replication follows a multistep enzymatic pathway. At the DNA replication fork, a DNA helicase (DnaB or MCM complex) precedes the DNA synthetic machinery and unwinds the duplex parental DNA in cooperation with the SSB or RPA. On the leading strand, replication occurs continuously in a 5 to 3 direction, whereas on the lagging strand, DNA replication occurs discontinuously by synthesis and joining of short Okazaki fragments. In prokaryotes, the leading strand replication apparatus consists of a DNA polymerase (pol III core), a sliding clamp (beta), and a clamp loader (gamma delta complex). The DNA primase (DnaG) is needed to form RNA primers. Normally, during replication of the lagging-strand DNA template, an RNA primer is removed either by an RNase H or by the 5 to 3 exonuclease activity of DNA pol I, and the DNA ligase joins the Okazaki fragments. In eukaryotes, three DNA polymerases (alpha, delta, and epsilon) have been identified. DNA primase forms a permanent complex with DNA polymerase alpha. PCNA and RFC function as a clamp and a clamp loader. FEN 1 and RNase H1 remove the RNA from the Okazaki fragments and DNA ligase I joins the DNA.

Genes:
- mtSSB (121868824): uncharacterized protein LOC121868824 isoform X1 [K03111]
- rnh1 (121873231): ribonuclease H1-like isoform X1 [K03469; EC 3.1.26.4]
- RpA-70 (121862910): replication protein A 70 kDa DNA-binding subunit-like [K07466]
- 121868064: proliferating cell nuclear antigen-like [K04802]
- Fen1 (121867963): flap endonuclease 1-like [K04799; EC 3.1.-.-]
- DNAlig1 (121870130): DNA ligase 1-like isoform X1 [K10747; EC 6.5.1.1, 6.5.1.6, 6.5.1.7]
- DNApol-alpha180 (121875639): DNA polymerase alpha catalytic subunit-like [K02320; EC 2.7.7.7]
- DNApol-alpha73 (121863257): DNA polymerase alpha subunit B-like [K02321]
- DNApol-alpha50 (121862651): DNA primase small subunit-like [K02684; EC 2.7.7.102]
- 121861477: DNA primase large subunit-like [K02685]
- 121872149: DNA primase large subunit-like [K02685]
- PolD1 (121863712): DNA polymerase delta catalytic subunit-like [K02327; EC 2.7.7.7]
- PolD2 (121878793): DNA polymerase delta subunit 2-like [K02328]
- 121879954: DNA polymerase delta subunit 3-like [K03504]
- DNApol-epsilon255 (121878021): DNA polymerase epsilon catalytic subunit A-like [K02324; EC 2.7.7.7]
- DNApol-epsilon58 (121867956): DNA polymerase epsilon subunit 2-like [K02325; EC 2.7.7.7]
- Chrac-14 (121863238): DNA polymerase epsilon subunit 3-like [K02326; EC 2.7.7.7]
- 121879284: DNA polymerase epsilon subunit 4-like [K03506; EC 2.7.7.7]
- Mcm2 (121875792): DNA replication licensing factor mcm2-like [K02540; EC 5.6.2.3]
- Mcm3 (121876349): zygotic DNA replication licensing factor mcm3-like [K02541; EC 5.6.2.3]
- dpa (121877772): DNA replication licensing factor MCM4-like [K02212; EC 5.6.2.3]
- Mcm5 (121876239): DNA replication licensing factor Mcm5-like [K02209; EC 5.6.2.3]
- Mcm6 (121863155): zygotic DNA replication licensing factor mcm6-B-like [K02542; EC 5.6.2.3]
- Mcm7 (121859473): DNA replication licensing factor mcm7-like [K02210; EC 5.6.2.3]
- RPA2 (121871392): replication protein A 32 kDa subunit-like [K10739]
- 121860752: uncharacterized protein LOC121860752 [K10740]
- Gnf1 (121855470): replication factor C subunit 1-like [K10754]
- RfC4 (121861510): replication factor C subunit 2-like [K10755]
- 121871029: replication factor C subunit 4-like [K10755]
- RfC3 (121873821): replication factor C subunit 5-like [K10756]
- RfC38 (121874427): LOW QUALITY PROTEIN: replication factor C subunit 3-like [K10756]
- 121870968: ribonuclease H2 subunit A-like isoform X1 [K10743; EC 3.1.26.4]
- 121866985: ribonuclease H2 subunit B-like isoform X1 [K10744]
- 121869560: ribonuclease H2 subunit C-like [K10745]
